Coenzyme A biosynthesis in Thalassovita mangrovi

Class: Cofactor biosynthesis. Proteins placed by automatic annotation (unreviewed entries).

Sub-pathway: CoA from (R)-pantothenate
Step 1 of 5: pantothenate kinase (EC 2.7.1.33). Genes: coaX (GR167_11845, A0A6L8LIZ4)
  (R)-pantothenate + ATP = (R)-4'-phosphopantothenate + ADP + H(+) [RHEA:16373]
Step 3 of 5: phosphopantothenoylcysteine decarboxylase (EC 4.1.1.36); phosphopantothenate--cysteine ligase (CTP) (EC 6.3.2.5). Genes: coaBC (GR167_15005, A0A6L8LL74)
  N-[(R)-4-phosphopantothenoyl]-L-cysteine + H(+) = (R)-4'-phosphopantetheine + CO2 [RHEA:16793]
  (R)-4'-phosphopantothenate + L-cysteine + CTP = N-[(R)-4-phosphopantothenoyl]-L-cysteine + CMP + diphosphate + H(+) [RHEA:19397]
Step 4 of 5: pantetheine-phosphate adenylyltransferase (EC 2.7.7.3). Genes: coaD (GR167_02185, A0A6L8LDF4)
  (R)-4'-phosphopantetheine + ATP + H(+) = 3'-dephospho-CoA + diphosphate [RHEA:19801]
Step 5 of 5: dephospho-CoA kinase (EC 2.7.1.24). Genes: coaE (GR167_08555, A0A6L8LHV3)
  3'-dephospho-CoA + ATP = ADP + CoA + H(+) [RHEA:18245]
